Organism: Martelella lutilitoris. Proteins placed by automatic annotation (unreviewed entries).

Sub-pathway: D-ribose 5-phosphate from D-ribulose 5-phosphate (non-oxidative stage)
Step 1 of 1: ribose-5-phosphate isomerase (EC 5.3.1.6). Genes: rpiA (FF124_14960, A0A5C4JN31)
  aldehydo-D-ribose 5-phosphate = D-ribulose 5-phosphate [RHEA:14657]

Sub-pathway: D-glyceraldehyde 3-phosphate and beta-D-fructose 6-phosphate from D-ribose 5-phosphate and D-xylulose 5-phosphate (non-oxidative stage)
Step 2 of 3: transaldolase (EC 2.2.1.2). Genes: tal (FF124_01135, A0A5C4JW65)
  D-sedoheptulose 7-phosphate + D-glyceraldehyde 3-phosphate = D-erythrose 4-phosphate + beta-D-fructose 6-phosphate [RHEA:17053]

Sub-pathway: D-ribulose 5-phosphate from D-glucose 6-phosphate (oxidative stage)
Step 1 of 3: glucose-6-phosphate dehydrogenase (NADP(+)) (EC 1.1.1.49); glucose-6-phosphate dehydrogenase [NAD(P)(+)] (EC 1.1.1.363). Genes: zwf (FF124_04030, A0A5C4JWW5)
  D-glucose 6-phosphate + NADP(+) = 6-phospho-D-glucono-1,5-lactone + NADPH + H(+) [RHEA:15841]
Step 2 of 3: 6-phosphogluconolactonase (EC 3.1.1.31). Genes: pgl (FF124_04025, A0A5C4JUT2)
  6-phospho-D-glucono-1,5-lactone + H2O = 6-phospho-D-gluconate + H(+) [RHEA:12556]
Step 3 of 3: phosphogluconate dehydrogenase (NADP(+)-dependent, decarboxylating) (EC 1.1.1.44). Genes: gndA (FF124_10625, A0A5C4JRP6)
  6-phospho-D-gluconate + NADP(+) = D-ribulose 5-phosphate + CO2 + NADPH [RHEA:10116]

Pathway: pentose phosphate pathway (carbohydrate degradation) in Martelella lutilitoris.
